Organism: Punica granatum
Source: MapMan bin assignment (PLAZA 5.0)

Genes assigned to this bin (1):
- PGR004G1236

MapMan bin: Protein translocation > peroxisome > importomer translocation system > receptor monoubiquitination system > ubiquitin conjugating component Pex4
Identifier: 23.4.1.3.1
Parent bin: Protein translocation > peroxisome > importomer translocation system > receptor monoubiquitination system
